Organism: Avicennia marina
Source: MapMan bin assignment (PLAZA 5.0)

Mannan synthase activities (9):
MSTRG.21068, MSTRG.18127, MSTRG.18728, MSTRG.2004, MSTRG.19224, MSTRG.17737, MSTRG.9826, MSTRG.27385, MSTRG.12181

Mannan accessory protein (1):
MSTRG.10893

Galactoglucomannan galactosyltransferase (3):
MSTRG.23662, MSTRG.23663, MSTRG.3476

MapMan bin: Cell wall organisation > hemicellulose > heteromannan > biosynthesis
Identifier: 21.2.3.1
Parent bin: Cell wall organisation > hemicellulose > heteromannan
Child terms with annotated genes: Cell wall organisation > hemicellulose > heteromannan > biosynthesis > mannan synthase activities (9); Cell wall organisation > hemicellulose > heteromannan > biosynthesis > mannan biosynthesis accessory protein (1); Cell wall organisation > hemicellulose > heteromannan > biosynthesis > galactoglucomannan galactosyltransferase (MUCI10) (3)
